Organism: Pseudonocardia hydrocarbonoxydans. Proteins placed by automatic annotation (unreviewed entries).

Member: glycerol-3-phosphate dehydrogenase [NAD(P)(+)] (EC 1.1.1.94); glycerol-3-phosphate dehydrogenase (NAD(+)) (EC 1.1.1.8). Genes: gpsA (PHY01_14440, A0A4Y3WLM9)
  sn-glycerol 3-phosphate + NAD(+) = dihydroxyacetone phosphate + NADH + H(+) [RHEA:11092]
  sn-glycerol 3-phosphate + NADP(+) = dihydroxyacetone phosphate + NADPH + H(+) [RHEA:11096]

Pathway: glycerophospholipid metabolism (membrane lipid metabolism) in Pseudonocardia hydrocarbonoxydans.
